MapMan bin: Protein biosynthesis > ribosome biogenesis > small ribosomal subunit (SSU) > SSU processome > pre-40S ribosomal subunit nuclear assembly > assembly factor (ENP1)
Species: Zea mays
Database: MapMan bin assignment (MapMan store resource 537)
Identifier: 17.1.3.2.1.5
Parent bin: Protein biosynthesis > ribosome biogenesis > small ribosomal subunit (SSU) > SSU processome > pre-40S ribosomal subunit nuclear assembly

Genes assigned to this bin (1):
- LOC100274326 (uncharacterized LOC100274326)
